Organism: Durio zibethinus
Source: MapMan bin assignment (PLAZA 5.0)

Genes assigned to this bin (2):
- Duzib128G0888
- Duzib168G2218

MapMan bin: RNA processing > RNA surveillance > exosome complex > EXO9 core complex > component RRP45
Identifier: 16.4.1.1.5
Parent bin: RNA processing > RNA surveillance > exosome complex > EXO9 core complex
